Fatty acid beta-oxidation in Pseudobacteriovorax antillogorgiicola

Class: Lipid metabolism. Proteins placed by automatic annotation (unreviewed entries).

Member: long-chain-acyl-CoA dehydrogenase (EC 1.3.8.8); medium-chain acyl-CoA dehydrogenase (EC 1.3.8.7). Genes: SAMN06296036_114176 (A0A1Y6C6G5)
  a long-chain 2,3-saturated fatty acyl-CoA + oxidized [electron-transfer flavoprotein] + H(+) = a long-chain (2E)-enoyl-CoA + reduced [electron-transfer flavoprotein] [RHEA:17721]
  a medium-chain 2,3-saturated fatty acyl-CoA + oxidized [electron-transfer flavoprotein] + H(+) = a medium-chain (2E)-enoyl-CoA + reduced [electron-transfer flavoprotein] [RHEA:14477]
Member: 3-hydroxyacyl-CoA dehydrogenase (EC 1.1.1.35). Genes: SAMN06296036_101380 (A0A1Y6BAL3)
  a (3S)-3-hydroxyacyl-CoA + NAD(+) = a 3-oxoacyl-CoA + NADH + H(+) [RHEA:22432]
